Pathway: Phototransduction - fly - Oncorhynchus tshawytscha (Chinook salmon)
KEGG pathway otw04745
Organism: Oncorhynchus tshawytscha (Chinook salmon) (Eukaryotes > Animals > Fishes > other Teleostei)
Genes are placed on KEGG's reference pathway by orthology. The organism may not use every step.
Class: Organismal Systems > Sensory system

Interactions and regulation (reference wiring, genes placed by orthology):
- Key: -> activation, -| inhibition, => induced expression, =| repressed expression, --- binding, -+- dissociation, ..> indirect effect, -/- lost interaction, ... state change.
- calml4b group (calml4b, calm3b, calml4a, calm2a, calm1a, calm3a, 112217936 [CALM], 112231342 [CALM], 112244558 [CALM], 112244957 [CALM], 112250465 [CALM], 112255235 [CALM], 112266669 [CALM]) --- myo3a/myo3b
- myo3a/myo3b --- 112240645 [ACTB_G1] group (112240645 [ACTB_G1], 112240902 [ACTB_G1], 112240903 [ACTB_G1], 121844290 [ACTB_G1], 121844383 [ACTB_G1], 121844384 [ACTB_G1])
- 112214471 [GNAQ] group (112214471 [GNAQ], 112236359 [GNAQ], 112248262 [GNAQ], 112257435 [GNAQ], 112263268 [GNAQ], 121843849 [GNG13], 121844989 [GNG13]) -> 112214487 [PLCB] group (112214487 [PLCB], 112217984 [PLCB], 112241085 [PLCB], 112246821 [PLCB], 112251519 [PLCB], 112251520 [PLCB], 112255750 [PLCB], 112262454 [PLCB])
- 112214487 [PLCB] group -> Diacylglycerol; D-myo-Inositol 1,4,5-trisphosphate
- Diacylglycerol -> 112225772 [PRKCA]/112230347 [PRKCA]/112265049 [PRKCA]
- D-myo-Inositol 1,4,5-trisphosphate -> itpr1b group (itpr1b, 112220132 [ITPR1], 112255286 [ITPR1], 112262812 [ITPR1])
- Calcium cation -> 112225772 [PRKCA]/112230347 [PRKCA]/112265049 [PRKCA]
- Calcium cation --- calml4b group

Genes:
- 112230856: LOW QUALITY PROTEIN: beta-adrenergic receptor kinase 2 [K00910; EC 2.7.11.15]
- grk3 (112237178): beta-adrenergic receptor kinase 2 [K00910; EC 2.7.11.15]
- 112217936: calmodulin-1 [K02183]
- calml4b (112219085): calmodulin-like protein 4 [K02183]
- calm3b (112228803): calmodulin-1 [K02183]
- 112231342: calmodulin-1 isoform X1 [K02183]
- calml4a (112241263): calmodulin-like protein 4a [K02183]
- 112244558: calmodulin-1 [K02183]
- 112244957: calmodulin-1 [K02183]
- 112250465: calmodulin-1 [K02183]
- calm2a (112252861): calmodulin 2a (phosphorylase kinase, delta) [K02183]
- 112255235: LOW QUALITY PROTEIN: calglandulin-like [K02183]
- calm1a (112256797): calmodulin-1 [K02183]
- calm3a (112265077): calmodulin 3a (phosphorylase kinase, delta) [K02183]
- 112266669: calmodulin-1 [K02183]
- 112225772: protein kinase C alpha type-like [K02677; EC 2.7.11.13]
- 112230347: protein kinase C alpha type [K02677; EC 2.7.11.13]
- 112265049: protein kinase C alpha type isoform X1 [K02677; EC 2.7.11.13]
- 112214809: calcium\/calmodulin-dependent protein kinase type II delta 1 chain isoform X1 [K04515; EC 2.7.11.17]
- camk2b2 (112219901): calcium\/calmodulin-dependent protein kinase type II subunit beta isoform X1 [K04515; EC 2.7.11.17]
- 112223409: calcium\/calmodulin-dependent protein kinase type II subunit alpha isoform X1 [K04515; EC 2.7.11.17]
- 112224310: calcium\/calmodulin-dependent protein kinase type II subunit gamma isoform X1 [K04515; EC 2.7.11.17]
- 112229044: calcium\/calmodulin-dependent protein kinase type II subunit alpha isoform X1 [K04515; EC 2.7.11.17]
- 112230774: calcium\/calmodulin-dependent protein kinase type II subunit beta isoform X1 [K04515; EC 2.7.11.17]
- camk2a (112231126): calcium\/calmodulin-dependent protein kinase type II subunit alpha isoform X4 [K04515; EC 2.7.11.17]
- 112240193: calcium\/calmodulin-dependent protein kinase type II delta 2 chain-like isoform X1 [K04515; EC 2.7.11.17]
- 112248878: calcium\/calmodulin-dependent protein kinase type II subunit beta isoform X23 [K04515; EC 2.7.11.17]
- camk2g2 (112252993): calcium\/calmodulin-dependent protein kinase type II subunit gamma isoform X1 [K04515; EC 2.7.11.17]
- 112254385: calcium\/calmodulin-dependent protein kinase type II subunit gamma isoform X1 [K04515; EC 2.7.11.17]
- 112260091: calcium\/calmodulin-dependent protein kinase type II delta 1 chain isoform X1 [K04515; EC 2.7.11.17]
- 121847918: calcium\/calmodulin-dependent protein kinase type II delta chain-like isoform X1 [K04515; EC 2.7.11.17]
- 121843849: LOW QUALITY PROTEIN: guanine nucleotide-binding protein G(I)/G(S)/G(O) subunit gamma-13-like [K04547]
- 121844989: guanine nucleotide-binding protein G(I)/G(S)/G(O) subunit gamma-13-like [K04547]
- 112214471: guanine nucleotide-binding protein G(q) subunit alpha-like [K04634]
- 112236359: guanine nucleotide-binding protein subunit alpha-11 isoform X1 [K04634]
- 112248262: guanine nucleotide-binding protein G(q) subunit alpha [K04634]
- 112257435: guanine nucleotide-binding protein G(q) subunit alpha [K04634]
- 112263268: guanine nucleotide-binding protein G(q) subunit alpha-like [K04634]
- 112220132: inositol 1,4,5-trisphosphate receptor type 1-like isoform X1 [K04958]
- itpr1b (112254359): inositol 1,4,5-trisphosphate receptor type 1 isoform X1 [K04958]
- 112255286: inositol 1,4,5-trisphosphate receptor type 1-like isoform X1 [K04958]
- 112262812: inositol 1,4,5-trisphosphate receptor type 1 isoform X1 [K04958]
- 112240645: actin, non-muscle 6.2 [K05692]
- 112240902: actin, cytoplasmic 1 [K05692]
- 112240903: LOW QUALITY PROTEIN: actin, cytoplasmic 1 [K05692]
- 121844290: actin, cytoplasmic 1-like [K05692]
- 121844383: actin, non-muscle 6.2 [K05692]
- 121844384: actin, non-muscle 6.2-like [K05692]
- 112214487: 1-phosphatidylinositol 4,5-bisphosphate phosphodiesterase beta-3 isoform X1 [K05858; EC 3.1.4.11]
- 112217984: 1-phosphatidylinositol 4,5-bisphosphate phosphodiesterase beta-4-like isoform X1 [K05858; EC 3.1.4.11]
- 112241085: 1-phosphatidylinositol 4,5-bisphosphate phosphodiesterase beta-1 isoform X1 [K05858; EC 3.1.4.11]
- 112246821: 1-phosphatidylinositol 4,5-bisphosphate phosphodiesterase beta-1-like isoform X1 [K05858; EC 3.1.4.11]
- 112251519: 1-phosphatidylinositol 4,5-bisphosphate phosphodiesterase beta-4 isoform X1 [K05858; EC 3.1.4.11]
- 112251520: 1-phosphatidylinositol 4,5-bisphosphate phosphodiesterase beta-1-like isoform X1 [K05858; EC 3.1.4.11]
- 112255750: 1-phosphatidylinositol 4,5-bisphosphate phosphodiesterase beta-2 [K05858; EC 3.1.4.11]
- 112262454: 1-phosphatidylinositol 4,5-bisphosphate phosphodiesterase beta-1 isoform X1 [K05858; EC 3.1.4.11]
- myo3a (112227879): myosin-IIIa isoform X1 [K08834; EC 2.7.11.1]
- myo3b (112236434): myosin-IIIb isoform X1 [K08834; EC 2.7.11.1]
- 112224383: diacylglycerol lipase-beta-like [K13806; EC 3.1.1.116]
- 112247044: diacylglycerol lipase-alpha isoform X1 [K13806; EC 3.1.1.116]
- 112258271: diacylglycerol lipase-beta isoform X1 [K13806; EC 3.1.1.116]
- 112263816: diacylglycerol lipase-alpha-like isoform X1 [K13806; EC 3.1.1.116]
- 112219620: serine/threonine-protein phosphatase with EF-hands 2-like isoform X1 [K13807; EC 3.1.3.16]
- 112232786: serine/threonine-protein phosphatase with EF-hands 2 [K13807; EC 3.1.3.16]
- ppef1 (112248166): LOW QUALITY PROTEIN: serine/threonine-protein phosphatase with EF-hands 1 [K13807; EC 3.1.3.16]
